uracil degradation I (reductive)

Organism: Oryza meridionalis
Source: OmeridionalisCyc enzyme list, placed on PMN pathways by enzyme name (computationally predicted pathway/genome database)

Identifier: PWY-3982
Synonyms: β-alanine biosynthesis
Pathway class: β Alanine Biosynthesis; Uracil Degradation
Linked pathways: uracil -> pyrimidine deoxyribonucleosides degradation
Evidence in the reference record: computational

Summary (from the reference record of this pathway):
General Information: Pyrimidines can be catabolized through three different pathways. The best characterized is the reductive pathway (this pathway and thymine degradation(reductive)) in which pyrimidines are reduced toβ-amino acids, CO2 and ammonia. The pathway is found in mammals, microorganisms and plants [PMID 13428755, 13416173, 8650301]. The oxidative pathway is only found in a few bacterial species and has not been characterized nearly as well. In it uracil is converted to urea and malonate via barbiturate [PMID 12981104, 14955523]. A third pathway has recently been discovered in E. coli and other bacteria, but has not been characterized yet [PMID 16540542]. β-alanine is a central component of (R)-pantothenate and γ-butyrobetaine biosynthesis. In bacteria the synthesis of β-alanine occurs through the decarboxylation of L-aspartate. This route of biosynthesis however appears to be unique to prokaryotes and absent in eukaryotes. In several plants species as well as mammals β-alanine was shown to be derived from the degradation of uracil [PMID 8650301]. Radiotracer experiments in germinating grains of Triticum sativum and whole plants of Limonium latifolium showed that uracil can be efficiently converted to the β-alanine. Experiments in Arabidopsis plants indicate that pyrimidine degradation may play an important role in re-allocating nitrogen stored in pyrimidines to general nitrogen metabolism pathways under conditions of low nitrogen [PMID 19413687]. In Arabidopsis thaliana: In Arabidopsis thaliana, at least three different enzymes have been linked to this pathway based on mutant phenotypes. Mutant plants (pyd1, pyd2, and pyd3) have increased levels of uracil and decreased release of labeled CO2 from C14-labeled uracil [PMID 19413687]. Furthermore, pyd2 and pyd3 mutants cannot survive on uracil as their sole nitrogen source indicating that these two enzymes are required for uracil catabolism. pyd1 mutants can survive on uracil and have a higher fraction of labeled uracil metabolized than the other two mutants suggesting that another may catalyze the first reaction in the pathway or that an alternative route of uracil degradation that still includes the second and and third reactions shown in this pathway [PMID 19413687]. Transcripts of all three Arabidopsis genes associated with this pathway (PYD1, 2, and 3), are up-regulated by growth under low nitrogen conditions or in the presence of high levels of uracil [PMID 19413687]. Currently, very little is known about the sub-cellular compartmentation of this pathway. But, the finding that PYD1 localizes to the plastid, PYD2 to the secretory system, and PYD3 to the cytosol indicates that this degradation pathway may be associated with more than one organelle [PMID 19413687] and that various intermediates may need to be transported during the catabolic process.

Reaction steps:
1. uracil + NADPH + H+ => 5,6-dihydrouracil + NADP+ (EC 1.3.1.2; 1.3.1.2-RXN)
   no enzyme is linked to this step in the database
2. H2O + 5,6-dihydrouracil => H+ + 3-ureidopropanoate (EC 3.5.2.2; DIHYDROPYRIMIDINASE-RXN)
   enzyme: dihydropyrimidinase, encoded by OMERI01G31720, OMERI01G31780, OMERI02G30460
3. 3-ureidopropanoate + H2O + 2 H+ => β-alanine + ammonium + CO2 (EC 3.5.1.6; BETA-UREIDOPROPIONASE-RXN)
   no enzyme is linked to this step in the database

Genes (3): OMERI01G31720, OMERI01G31780, OMERI02G30460
